MapMan bin: Protein modification > acetylation > NatA/NatE N-terminal acetylase complexes > shared regulatory component HYPK
Species: Arabidopsis thaliana
Database: MapMan bin assignment (MapMan store resource 532)
Identifier: 18.2.1.4
Parent bin: Protein modification > acetylation > NatA/NatE N-terminal acetylase complexes

Genes assigned to this bin (1):
- AT3G06610 (DNA-binding enhancer protein-like protein)
